A KEGG organism pathway
Organism: Sphingobacterium siyangense (Prokaryotes > Bacteria > Bacteroidota > Sphingobacterium)
The steps and any description are KEGG's general ones. This genome's genes are matched to them by orthology.

## Reactions
- 1-Phosphatidyl-D-myo-inositol => Inositol 1-phosphate. 1-Phosphatidyl-D-myo-inositol + H2O <=> Inositol 1-phosphate + 1,2-Diacyl-sn-glycerol (R03332, EC 3.1.4.3). Catalysed by phospholipase C: JVX97_27625, JVX97_01530, JVX97_07290, JVX97_11405.
- myo-Inositol <=> 2,4,6/3,5-Pentahydroxycyclohexanone. myo-Inositol + NAD+ <=> 2,4,6/3,5-Pentahydroxycyclohexanone + NADH + H+ (R01183, EC 1.1.1.18). Catalysed by myo-inositol 2-dehydrogenase / D-chiro-inositol 1-dehydrogenase: JVX97_15180.
- Glycerone phosphate => D-Glyceraldehyde 3-phosphate. D-Glyceraldehyde 3-phosphate <=> Glycerone phosphate (R01015, EC 5.3.1.1). Catalysed by triosephosphate isomerase (TIM): JVX97_07675.
- Phytic acid => D-myo-Inositol 1,2,4,5,6-pentakisphosphate. Phytic acid + H2O <=> D-myo-Inositol 1,2,4,5,6-pentakisphosphate + Orthophosphate (R03371, EC 3.1.3.8). Catalysed by 3-phytase: JVX97_17010.
- D-Glucose 6-phosphate <=> 1D-myo-Inositol 3-phosphate (R07324, EC 5.5.1.4). Catalysed by myo-inositol-1-phosphate synthase: JVX97_22100.
- 1D-chiro-Inositol <=> 1-Keto-D-chiro-inositol. 1D-chiro-Inositol + NAD+ <=> 1-Keto-D-chiro-inositol + NADH + H+ (R09951, EC 1.1.1.369). Catalysed by myo-inositol 2-dehydrogenase / D-chiro-inositol 1-dehydrogenase: JVX97_15180.

Name of this pathway: Inositol phosphate metabolism - Sphingobacterium siyangense
KEGG pathway ssiy00562
Class: Metabolism > Carbohydrate metabolism
